A KEGG organism pathway
Organism: Sinorhizobium chiapasense (Prokaryotes > Bacteria > Alphaproteobacteria > Sinorhizobium)
Genes are placed on KEGG's reference pathway by orthology. The organism may not use every step.

Reactions
- Homogentisate => 4-Maleylacetoacetate. Homogentisate + Oxygen <=> 4-Maleylacetoacetate (R02519, EC 1.13.11.5). Catalysed by homogentisate 1,2-dioxygenase: hmgA (RB548_16460).
- 4-Maleylacetoacetate <=> 4-Fumarylacetoacetate (R03181, EC 5.2.1.2). Catalysed by maleylacetoacetate isomerase: maiA (RB548_16450).
- 4-Fumarylacetoacetate => Fumarate + Acetoacetate. Acetoacetate + Fumarate <=> 4-Fumarylacetoacetate + H2O (R01364, EC 3.7.1.2). Catalysed by fumarylacetoacetate (FAA) hydrolase: RB548_16455.
- Acrylic acid => Propenoyl-CoA. Acetyl-CoA + Acrylic acid <=> Acetate + Propenoyl-CoA (R05509, EC 2.8.3.12). Catalysed by glutaconate CoA-transferase, subunit A: RB548_25680; glutaconate CoA-transferase, subunit B: RB548_25675.
- Lactoyl-CoA => (S)-Lactate. Lactoyl-CoA + Acetate <=> (S)-Lactate + Acetyl-CoA (R05508, EC 2.8.3.1). Catalysed by propionate CoA-transferase: RB548_18275.
- Acrylonitrile => Acrylamide. Acrylamide <=> Acrylonitrile + H2O (R05379, EC 4.2.1.84). Catalysed by nitrile hydratase subunit alpha: nthA (RB548_12110); nitrile hydratase subunit beta: nthB (RB548_12105).
- Acrylamide => Acrylic acid. Acrylic acid + Ammonia <=> Acrylamide + H2O (R05551, EC 3.5.1.4). Catalysed by amidase: RB548_22300.
- 3-Vinylcatechol => 2-Hydroxy-6-oxoocta-2,4,7-trienoate. 3-Vinylcatechol + Oxygen <=> 2-Hydroxy-6-oxoocta-2,4,7-trienoate (R05404, EC 1.13.11.2). Catalysed by catechol 2,3-dioxygenase: RB548_03725.
- Phenylacetonitrile => 2-Phenylacetamide. Phenylacetonitrile + H2O <=> 2-Phenylacetamide (R07854, EC 4.2.1.84). Catalysed by nitrile hydratase subunit alpha: nthA; nitrile hydratase subunit beta: nthB.
- 2-Phenylacetamide => Phenylacetic acid. 2-Phenylacetamide + H2O <=> Phenylacetic acid + Ammonia (R02540, EC 3.5.1.4). Catalysed by amidase: RB548_22300.

Name of this pathway: Styrene degradation - Sinorhizobium chiapasense
KEGG pathway schp00643
Class: Metabolism > Xenobiotics biodegradation and metabolism
